A KEGG organism pathway
Organism: Gulosibacter sediminis (Prokaryotes > Bacteria > Actinomycetota > Gulosibacter)
The steps and any description are KEGG's general ones. This genome's genes are matched to them by orthology.

Genes
  M3M28_12525: peptidylprolyl isomerase [K03767; EC 5.2.1.8]

Name of this pathway: Viral life cycle - HIV-1 - Gulosibacter sediminis
KEGG pathway gsd03250
Class: Genetic Information Processing > Information processing in viruses
